DUMP biosynthesis in Corynebacterium pollutisoli

Class: Pyrimidine metabolism. Proteins placed by automatic annotation (unreviewed entries).

Sub-pathway: dUMP from dCTP
Step 1 of 1: dCTP deaminase (dUMP-forming) (EC 3.5.4.30). Genes: dcd (SAMN06295981_1099, A0A1X7IYX3)
  dCTP + 2 H2O = dUMP + NH4(+) + diphosphate [RHEA:19205]

Sub-pathway: dUMP from dCTP (dUTP route)
Step 2 of 2: dUTP diphosphatase (EC 3.6.1.23). Genes: dut (SAMN06295981_0657, A0A1X7ID70)
  dUTP + H2O = dUMP + diphosphate + H(+) [RHEA:10248]
